Organism: Phyllostachys edulis
Source: MapMan bin assignment (PLAZA 5.0)

Cystathionine gamma-synthase (4):
PH02Gene07739, PH02Gene17738, PH02Gene17739, PH02Gene41514

Cystathionine beta-lyase (2):
PH02Gene11649, PH02Gene45828

MapMan bin: Amino acid metabolism > biosynthesis > aspartate family > aspartate-derived amino acids > methionine > transsulfuration pathway
Identifier: 4.1.2.2.6.1
Parent bin: Amino acid metabolism > biosynthesis > aspartate family > aspartate-derived amino acids > methionine
Child terms with annotated genes: Amino acid metabolism > biosynthesis > aspartate family > aspartate-derived amino acids > methionine > transsulfuration pathway > cystathionine gamma-synthase (4); Amino acid metabolism > biosynthesis > aspartate family > aspartate-derived amino acids > methionine > transsulfuration pathway > cystathionine beta-lyase (2)
